Gut microbiome atlas model msp_1037: Reactions with no subsystem (part 3 of 3)
Organism: unclassified Clostridiales 2 (metagenomic species pangenome msp_1037)
638 reactions.

423. N-Acyl-D-glucosamine 2-epimerase (rxn06208), EC 5.1.3.8
   N-Acyl-D-glucosamine <-> N-Acyl-D-mannosamine  (cytosol)

424. ATP:N-acyl-D-mannosamine 6-phosphotransferase (rxn06206), EC 2.7.1.60
   ATP + N-Acyl-D-mannosamine -> ADP + N-Acyl-D-mannosamine 6-phosphate  (cytosol)

425. UDP-N-acetyl-D-glucosamine:phosphatidylinositol (rxn06209), EC 2.4.1.198
   UDP-N-acetylglucosamine + 1-Phosphatidyl-myo-inositol <-> UDP + N-Acetyl-D-glucosaminylphosphatidylinositol  (cytosol)

426. Hydorogen-peroxide:hydrogen-peroxide oxidoreductase (rxn06212), EC 1.11.1.6
   2 O2 + 2 3-Hydroxyanthranilate -> 2 H2O2 + 2 H+ + Cinnavalininate  (cytosol)

427. UDP-N-acetyl-D-glucosamine:beta-D-galactosyl-1,4-N-acetyl-D- (rxn06243), EC 2.4.1.150
   UDP-N-acetylglucosamine + beta-D-Galactosyl-1,4-N-acetyl-D-glucosaminyl-R <-> UDP + N-Acetyl-beta-D-glucosaminyl-1,6-beta-D-galactosyl-1,4-N-acetyl-D- glucosaminyl-R  (cytosol)

428. UDPgalactose:beta-D-galactosyl-1,4-N-acetyl-D-glucosaminide (rxn06244), EC 2.4.1.87
   UDP-galactose + beta-D-Galactosyl-1,4-N-acetyl-D-glucosaminyl-R <-> UDP + alpha-D-Galactosyl-1,3-beta-D-galactosyl-1,4-N-acetyl-D- glucosaminyl-R  (cytosol)

429. rxn06285, EC 2.1.1.72
   S-Adenosyl-L-methionine + DNA adenine -> S-Adenosyl-homocysteine + H+ + DNA 6-methylaminopurine  (cytosol)

430. S-Adenosyl-L-methionine:DNA-cytosine N-methyltransferase (rxn06293), EC 2.1.1.113
   S-Adenosyl-L-methionine + DNA cytosine -> S-Adenosyl-homocysteine + H+ + DNA N4-methylcytosine  (cytosol)

431. tRNA-uridine uracilmutase (rxn06298), EC 5.4.99.12
   tRNA uridine -> tRNA pseudouridine  (cytosol)

432. Plasmenylcholine 2-acylhydrolase (rxn06312), EC 3.1.1.4
   H2O + Plasmenylcholine -> H+ + 1-Alkenylglycerophosphocholine + Alkanate  (cytosol)

433. 1-(1-Alkenyl)-sn-glycero-3-phosphocholine acylhydrolase (rxn03102), EC 3.1.1.5
   H2O + 1-Alkenylglycerophosphocholine -> H+ + Glycerophosphocholine + Alkenate  (cytosol)

434. ATP:myosin-light-chain O-phosphotransferase (rxn06325), EC 2.7.11.18
   ATP + Myosin light chain -> ADP + Myosin light chain phosphate  (cytosol)

435. alpha-L-fucoside fucohydrolase (rxn06328), EC 3.2.1.51
   H2O + alpha-L-Fucoside -> Alcohol + L-Fucose  (cytosol)

436. (3R)-3-Hydroxyacyl-CoA hydro-lyase (rxn06347), EC 4.2.1.17
   (R)-3-Hydroxyacyl-CoA <-> H2O + cis-2,3-Dehydroacyl-CoA  (cytosol)

437. ADP-D-ribosyl-[dinitrogen reductase] ADPribosylhydrolase (rxn06381), EC 3.2.2.24
   H2O + ADP-D-ribosyl-[dinitrogen reductase] <-> ADP-D-ribose + [Dinitrogen reductase]  (cytosol)

438. ATP:[L-glutamate:ammonia ligase (ADP-forming)] adenylyltransferase (rxn06390), EC 2.7.7.42
   ATP + [L-Glutamate:ammonia ligase (ADP-forming)] -> PPi + Adenylyl-[L-glutamate:ammonia ligase (ADP-forming)]  (cytosol)

439. rxn06394, EC 3.2.1.18
   H2O + GM3 -> Neu5Ac + LacCer  (cytosol)

440. 5,10-Methylenetetrahydrofolate:tRNA-UpsiC (rxn06459), EC 2.1.1.74
   5-10-Methylenetetrahydrofolate + FADH2 + tRNA UpsiC -> FAD + Tetrahydrofolate + tRNA TpsiC  (cytosol)

441. tRNA-guanine:queuine tRNA-ribosyltransferase (rxn06485), EC 2.4.2.29
   Base Q + tRNA guanine -> H+ + Guanine + tRNA queuine  (cytosol)

442. Monocarboxylic acid amide amidohydrolase (rxn06522), EC 3.5.1.4
   H2O + Monocarboxylic acid amide -> NH3 + Carboxylic acid  (cytosol)

443. NADH:protein-disulfide oxidoreductase (rxn06525), EC 1.8.1.8
   NAD + Protein dithiol -> NADH + H+ + Protein disulfide  (cytosol)

444. NADPH:protein-disulfide oxidoreductase (rxn06526), EC 1.8.1.8
   NADP + Protein dithiol <-> NADPH + H+ + Protein disulfide  (cytosol)

445. S-Adenosyl-L-methionine:histone-L-lysine N6-methyltransferase (rxn06537), EC 2.1.1.43
   S-Adenosyl-L-methionine + Histone-L-lysine -> S-Adenosyl-homocysteine + H+ + Histone N6-methyl-L-lysine  (cytosol)

446. Hydrogen:ferricytochrome-c3 oxidoreductase (rxn06557), EC 1.12.2.1
   2 H2 + Ferricytochrome c3 -> 4 H+ + Ferrocytochrome c3  (cytosol)

447. UDPglucose:poly(glycerol-phosphate) alpha-D-glucosyltransferase (rxn06565), EC 2.4.1.52
   UDP-glucose + (Glycerophosphate)n <-> UDP + alpha-D-Glucosylpoly(glycerol phosphate)  (cytosol)

448. S-(2-Hydroxyacyl)glutathione hydrolase (rxn06584), EC 3.1.2.6
   H2O + S-(2-Hydroxyacyl)glutathione -> GSH + 2-Hydroxy carboxylate  (cytosol)

449. Aminoacyl-tRNA aminoacylhydrolase (rxn06624), EC 3.1.1.29
   H2O + N-Substituted aminoacyl-tRNA -> H+ + tRNA + N-Substituted amino acid  (cytosol)

450. Digalactosyl-diacylglycerol galactohydrolase (rxn06701), EC 3.2.1.22
   H2O + DGDG -> Galactose + MGDG  (cytosol)

451. UDP-N-acetyl-D-glucosamine:N-acetyl-D-glucosaminyl diphosphodolichol (rxn06709), EC 2.4.1.141
   UDP-N-acetylglucosamine + N-Acetyl-D-glucosaminyldiphosphodolichol <-> UDP + Chitobiosyldiphosphodolichol  (cytosol)

452. 1-methyl-4-phenyl-1,2,3,6-tetrahydropyridine,NADPH:oxygen (rxn06719), EC 1.14.13.8
   NADPH + O2 + H+ + MPTP -> H2O + NADP + 1-Methyl-4-phenyl-1,2,3,6-tetrahydropyridine N-oxide  (cytosol)

453. UDP-N-acetyl-D-glucosamine:O-glycosyl-glycoprotein (rxn06731), EC 2.4.1.102
   UDP-N-acetylglucosamine + beta-D-Galactosyl-1,3-N-acetyl-D-galactosaminyl-R <-> UDP + beta-D-Galactosyl-1,3-(N-acetyl-beta-D-glucosaminyl-1,6)-N-acetyl-D- galactosaminyl-R  (cytosol)

454. rxn06760, EC 3.2.1.18
   H2O + GD1a -> Neu5Ac + GM1  (cytosol)

455. D-Galactosyl-N-acetyl-D-galactosaminyl-(N-acetylneuraminyl)-D- (rxn06751), EC 3.2.1.23
   H2O + GM1 -> Galactose + GM2  (cytosol)

456. rxn06752, EC 3.2.1.18
   H2O + GM2 -> Neu5Ac + GA2  (cytosol)

457. Cyanoglycoside glucohydrolase (rxn06823), EC 3.2.1.21
   H2O + Cyanoglycoside -> D-Glucose + Cyanohydrin  (cytosol)

458. UDP-glucose:1,2-diacyl-3-O-(alpha-D-glucopyranosyl)-sn-glycerol (rxn06869), EC 2.4.1.208
   UDP-glucose + 1,2-Diacyl-3-O-(alpha-D-glucopyranosyl)-sn-glycerol <-> UDP + Glcalpha1->2Glcalpha1->3acyl2Gro  (cytosol)

459. rxn06889, EC 1.1.1.1
   cis-3-Chloro-2-propene-1-ol -> 2 H+ + cis-3-Chloroallyl aldehyde  (cytosol)

460. rubredoxin:superoxide oxidoreductase (rxn06958), EC 1.15.1.2
   2 H+ + O2- + Reduced rubredoxin <-> H2O2 + Oxidized rubredoxin  (cytosol)

461. rxn07056, EC 3.5.1.1, 3.5.1.2, 3.5.1.3, 3.5.1.4, 3.5.1.5, 3.5.1.6, 3.5.1.12, 3.5.1.19, 3.5.1.20, 3.5.1.29, 3.5.1.30, 3.5.1.35, 3.5.1.38, 3.5.1.42, 3.5.1.43, 3.5.1.44
   H2O + Amide -> NH3 + Carboxylic acid  (cytosol)

462. rxn07059, EC 3.5.3.5, 3.5.3.6, 3.5.3.9, 3.5.3.12, 3.5.3.13
   NH3 + Amide -> H2O + H+ + Amidines  (cytosol)

463. UDP-N-acetyl-D-glucosamine:beta-D-mannosyl-glycoprotein (rxn07223), EC 2.4.1.144
   UDP-N-acetylglucosamine + beta-D-Mannosyl-R <-> UDP + 4-(N-Acetyl-beta-D-glucosaminyl)-beta-D-mannosyl-R  (cytosol)

464. alpha-D-glucuronate:N-acetyl-beta-D-galactosaminyl-(1->4)-beta-D- (rxn07241), EC 2.4.1.226
   UDPglucuronate + N-Acetyl-beta-D-galactosaminyl-(1->4)-beta-D- glucuronosylproteoglycan <-> UDP + beta-D-Glucuronosyl-(1->3)-N-acetyl-beta-D-galactosaminyl-(1->4)- beta-D-glucuronosylproteoglycan  (cytosol)

465. NADH:quinone oxidoreductase (rxn07251), EC 1.6.5.2
   NADH + H+ + Chinone -> NAD + Quinol  (cytosol)

466. FAD AMP-lyase (cyclic-FMN-forming) (rxn07452), EC 4.6.1.15
   AMP + Riboflavin cyclic-4',5'-phosphate -> FAD  (cytosol)

467. rxn07846, EC 4.6.1.-
   2 GTP <-> 2 PPi + cdiGMP  (cytosol)

468. 3-oxoacyl-[acyl-carrier-protein] reductase (n-C12:1) (rxn07987), EC 1.1.1.100
   NADPH + H+ + 3-oxo-cis-dodec-5-enoyl-[acyl-carrier protein] -> NADP + (R)-3-hydroxy-cis-dodec-5-enoyl-[acyl-carrier protein]  (cytosol)

469. 3-oxoacyl-[acyl-carrier-protein] reductase (n-C14:1) (rxn07989), EC 1.1.1.100
   NADPH + H+ + 3-oxo-cis-myristol-7-eoyl-[acyl-carrier protein] -> NADP + (R)-3-hydroxy-cis-myristol-7-eoyl-[acyl-carrier protein]  (cytosol)

470. 3-oxoacyl-[acyl-carrier-protein] reductase (n-C16:1) (rxn07991), EC 1.1.1.100
   NADPH + H+ + 3-oxo-cis-palm-9-eoyl-[acyl-carrier protein] -> NADP + (R)-3-hydroxy-cis-palm-9-eoyl-[acyl-carrier protein]  (cytosol)

471. 3-oxoacyl-[acyl-carrier-protein] reductase (n-C18:0) (rxn07992), EC 1.1.1.100
   NADPH + H+ + 3-Oxooctadecanoyl-[acyl-carrier protein] -> NADP + R-3-Hydroxyoctadecanoyl-acyl-carrierprotein-  (cytosol)

472. 3-oxoacyl-[acyl-carrier-protein] reductase (n-C18:1) (rxn07993), EC 1.1.1.100
   NADPH + H+ + 3-oxo-cis-vacc-11-enoyl-[acyl-carrier protein] -> NADP + (R)-3-hydroxy-cis-vacc-11-enoyl-[acyl-carrier protein]  (cytosol)

473. 3-oxoacyl-[acyl-carrier-protein] reductase (n-C4:0) (rxn07994), EC 1.1.1.100
   NADPH + H+ + Acetoacetyl-ACP -> NADP + (R)-3-Hydroxyacyl-[acyl-carrier protein]  (cytosol)

474. Arbutin 6-phosphate glucohydrolase (rxn08025), EC 3.2.1.86
   H2O + Arbutin-6P -> D-glucose-6-phosphate + Quinol  (cytosol)

475. Biotin synthase (rxn08180), EC 2.8.1.6
   S-Adenosyl-L-methionine + S + Dethiobiotin -> L-Methionine + H+ + BIOT + 5'-Deoxyadenosine  (cytosol)

476. enoyl-[acyl-carrier-protein] reductase (NADH) (n-C12:1) (rxn08386), EC 1.3.1.9
   NADH + H+ + trans-3-cis-5-dodecenoyl-[acyl-carrier protein] -> NAD + cis-dodec-5-enoyl-[acyl-carrier protein]  (cytosol)

477. enoyl-[acyl-carrier-protein] reductase (NADPH) (n-C12:1) (rxn08387), EC 1.3.1.10
   NADPH + H+ + trans-3-cis-5-dodecenoyl-[acyl-carrier protein] -> NADP + cis-dodec-5-enoyl-[acyl-carrier protein]  (cytosol)

478. enoyl-[acyl-carrier-protein] reductase (NADH) (n-C14:1) (rxn08390), EC 1.3.1.9
   NADH + H+ + trans-3-cis-7-myristoleoyl-[acyl-carrier protein] -> NAD + Tetradecenoyl-ACP  (cytosol)

479. fatty-acyl-ACP hydrolase (rxn08435), EC 3.1.2.14
   H2O + Tetradecenoyl-ACP -> H+ + ACP + tetradecenoate  (cytosol)

480. enoyl-[acyl-carrier-protein] reductase (NADPH) (n-C14:1) (rxn08391), EC 1.3.1.10
   NADPH + H+ + trans-3-cis-7-myristoleoyl-[acyl-carrier protein] -> NADP + Tetradecenoyl-ACP  (cytosol)

481. enoyl-[acyl-carrier-protein] reductase (NADH) (n-C16:1) (rxn08394), EC 1.3.1.9
   NADH + H+ + trans-3-cis-9-palmitoleoyl-[acyl-carrier protein] -> NAD + Hexadecenoyl-ACP  (cytosol)

482. fatty-acyl-ACP hydrolase (rxn08437), EC 3.1.2.14
   H2O + Hexadecenoyl-ACP -> H+ + ACP + hexadecenoate  (cytosol)

483. enoyl-[acyl-carrier-protein] reductase (NADPH) (n-C16:1) (rxn08395), EC 1.3.1.10
   NADPH + H+ + trans-3-cis-9-palmitoleoyl-[acyl-carrier protein] -> NADP + Hexadecenoyl-ACP  (cytosol)

484. enoyl-[acyl-carrier-protein] reductase (NADH) (n-C18:0) (rxn08396), EC 1.3.1.9
   NADH + H+ + trans-octadec-2-enoyl-[acyl-carrier protein] -> NAD + Octadecanoyl-ACP  (cytosol)

485. enoyl-[acyl-carrier-protein] reductase (NADPH) (n-C18:0) (rxn08397), EC 1.3.1.10
   NADPH + H+ + trans-octadec-2-enoyl-[acyl-carrier protein] -> NADP + Octadecanoyl-ACP  (cytosol)

486. enoyl-[acyl-carrier-protein] reductase (NADH) (n-C18:1) (rxn08398), EC 1.3.1.9
   NADH + H+ + trans-3-cis-11-vacceoyl-[acyl-carrier protein] -> NAD + Octadecenoyl-ACP  (cytosol)

487. fatty-acyl-ACP hydrolase (rxn09455), EC 3.1.2.14
   H2O + Octadecenoyl-ACP -> H+ + ACP + octadecenoate  (cytosol)

488. enoyl-[acyl-carrier-protein] reductase (NADPH) (n-C18:1) (rxn08399), EC 1.3.1.10
   NADPH + H+ + trans-3-cis-11-vacceoyl-[acyl-carrier protein] -> NADP + Octadecenoyl-ACP  (cytosol)

489. 3-hydroxyacyl-CoA dehydratase (3-hydroxyoctadecanoyl-CoA) (rxn08413), EC 4.2.1.17
   H2O + (2E)-Octadecenoyl-CoA -> (S)-3-Hydroxyoctadecanoyl-CoA  (cytosol)

490. fatty-acid-CoA ligase (decanoate transport via vectoral Co-A coupling) (rxn08448), EC 6.2.1.3
   ATP + CoA + H+ + Decanoate -> PPi + AMP + Decanoyl-CoA  (cytosol)

491. fatty-acid-CoA ligase (hexanoate transport via vectoral Co-A coupling) (rxn08456), EC 6.2.1.3
   ATP + CoA + H+ + Hexanoate -> PPi + AMP + Hexanoyl-CoA  (cytosol)

492. fatty-acid-CoA ligase (octanoate transport via vectoral Co-A coupling) (rxn08457), EC 6.2.1.3
   ATP + CoA + H+ + octanoate -> PPi + AMP + Octanoyl-CoA  (cytosol)

493. Glycerophosphodiester phosphodiesterase (Glycerophosphoserine) (rxn08668), EC 3.1.4.46
   H2O + Glycerophosphoserine -> L-Serine + Glycerol-3-phosphate  (cytosol)

494. 2,3-Dihydroxybenzoate:L-serine ligase (rxn01097), EC 6.3.2.14
   ATP + L-Serine + 2,3-Dihydroxybenzoate -> ADP + Phosphate + H+ + 2,3-Dihydroxy-N-benzoyl-L-serine  (cytosol)

495. 2,3-Dihydroxybenzoate:L-serine ligase (rxn01098), EC 6.3.2.14
   ATP + L-Serine + 2,3-Dihydroxybenzoate -> PPi + AMP + 2,3-Dihydroxy-N-benzoyl-L-serine  (cytosol)

496. Phosphatidylserine syntase (Ecoli) (rxn10111), EC 2.7.8.8
   L-Serine + CDP-diacylglycerol -> CMP + phosphatidylserine (Ecoli)  (cytosol)

497. Lysophospholipase L2 (2-acylglycerophosphotidate, n-C12:0) (rxn08817), EC 3.1.1.5
   H2O + 2-dodecanoyl-sn-glycerol 3-phosphate -> H+ + Glycerol-3-phosphate + ddca  (cytosol)

498. Lysophospholipase L2 (2-acylglycerophosphotidate, n-C14:0) (rxn08818), EC 3.1.1.5
   H2O + 2-tetradecanoyl-sn-glycerol 3-phosphate -> H+ + Glycerol-3-phosphate + Myristic acid  (cytosol)

499. Lysophospholipase L2 (2-acylglycerophosphotidate, n-C14:1) (rxn08819), EC 3.1.1.5
   H2O + 2-tetradec-7-enoyl-sn-glycerol 3-phosphate -> H+ + Glycerol-3-phosphate + tetradecenoate  (cytosol)

500. Lysophospholipase L2 (2-acylglycerophosphotidate, n-C16:0) (rxn08820), EC 3.1.1.5
   H2O + 2-hexadecanoyl-sn-glycerol 3-phosphate -> H+ + Glycerol-3-phosphate + Palmitate  (cytosol)

501. Lysophospholipase L2 (2-acylglycerophosphotidate, n-C16:1) (rxn08821), EC 3.1.1.5
   H2O + 2-hexadec-9-enoyl-sn-glycerol 3-phosphate -> H+ + Glycerol-3-phosphate + hexadecenoate  (cytosol)

502. Lysophospholipase L2 (2-acylglycerophosphotidate, n-C18:0) (rxn08822), EC 3.1.1.5
   H2O + 2-octadecanoyl-sn-glycerol 3-phosphate -> H+ + Glycerol-3-phosphate + ocdca  (cytosol)

503. Lysophospholipase L2 (2-acylglycerophosphotidate, n-C18:1) (rxn08823), EC 3.1.1.5
   H2O + 2-octadec-11-enoyl-sn-glycerol 3-phosphate -> H+ + Glycerol-3-phosphate + octadecenoate  (cytosol)

504. Lysophospholipase L2 (2-acylglycerophosphoethanolamine, n-C12:0) (rxn08838), EC 3.1.1.5
   H2O + 2-Acyl-sn-glycero-3-phosphoethanolamine dodecanoyl -> H+ + Glycerophosphoethanolamine + ddca  (cytosol)

505. Lysophospholipase L2 (2-acylglycerophosphoethanolamine, n-C14:0) (rxn08839), EC 3.1.1.5
   H2O + 2-Acyl-sn-glycero-3-phosphoethanolamine tetradecanoyl -> H+ + Glycerophosphoethanolamine + Myristic acid  (cytosol)

506. Lysophospholipase L2 (2-acylglycerophosphoethanolamine, n-C14:1) (rxn08840), EC 3.1.1.5
   H2O + 2-Acyl-sn-glycero-3-phosphoethanolamine tetradec-7-enoyl -> H+ + Glycerophosphoethanolamine + tetradecenoate  (cytosol)

507. Lysophospholipase L2 (2-acylglycerophosphoethanolamine, n-C16:0) (rxn08841), EC 3.1.1.5
   H2O + 2-Acyl-sn-glycero-3-phosphoethanolamine (n-C16:0) -> H+ + Palmitate + Glycerophosphoethanolamine  (cytosol)

508. Lysophospholipase L2 (2-acylglycerophosphoethanolamine, n-C16:1) (rxn08842), EC 3.1.1.5
   H2O + 2-Acyl-sn-glycero-3-phosphoethanolamine hexadec-9-enoyl -> H+ + Glycerophosphoethanolamine + hexadecenoate  (cytosol)

509. Lysophospholipase L2 (2-acylglycerophosphoethanolamine, n-C18:0) (rxn08843), EC 3.1.1.5
   H2O + 2-Acyl-sn-glycero-3-phosphoethanolamine (n-C18:0) -> H+ + Glycerophosphoethanolamine + ocdca  (cytosol)

510. Lysophospholipase L2 (2-acylglycerophosphoethanolamine, n-C18:1) (rxn08844), EC 3.1.1.5
   H2O + 2-Acyl-sn-glycero-3-phosphoethanolamine octadec-11-enoyl -> H+ + Glycerophosphoethanolamine + octadecenoate  (cytosol)

511. Lysophospholipase L2 (2-acylglycerophosphoglycerol, n-C12:0) (rxn08845), EC 3.1.1.5
   H2O + 2-Acyl-sn-glycero-3-phosphoglycerol dodecanoyl -> H+ + ddca + Glycerophosphoglycerol  (cytosol)

512. Lysophospholipase L2 (2-acylglycerophosphoglycerol, n-C14:0) (rxn08846), EC 3.1.1.5
   H2O + 2-Acyl-sn-glycero-3-phosphoglycerol tetradecanoyl -> H+ + Glycerophosphoglycerol + Myristic acid  (cytosol)

513. Lysophospholipase L2 (2-acylglycerophosphoglycerol, n-C14:1) (rxn08847), EC 3.1.1.5
   H2O + 2-Acyl-sn-glycero-3-phosphoglycerol tetradec-7-enoyl -> H+ + Glycerophosphoglycerol + tetradecenoate  (cytosol)

514. Lysophospholipase L2 (2-acylglycerophosphoglycerol, n-C16:0) (rxn08848), EC 3.1.1.5
   H2O + 2-Acyl-sn-glycero-3-phosphoglycerol hexadecanoyl -> H+ + Palmitate + Glycerophosphoglycerol  (cytosol)

515. Lysophospholipase L2 (2-acylglycerophosphoglycerol, n-C16:1) (rxn08849), EC 3.1.1.5
   H2O + 2-Acyl-sn-glycero-3-phosphoglycerol hexadec-9-enoyl -> H+ + Glycerophosphoglycerol + hexadecenoate  (cytosol)

516. Lysophospholipase L2 (2-acylglycerophosphoglycerol, n-C18:0) (rxn08850), EC 3.1.1.5
   H2O + 2-Acyl-sn-glycero-3-phosphoglycerol octadecanoyl -> H+ + ocdca + Glycerophosphoglycerol  (cytosol)

517. Lysophospholipase L2 (2-acylglycerophosphoglycerol, n-C18:1) (rxn08851), EC 3.1.1.5
   H2O + 2-Acyl-sn-glycero-3-phosphoglycerol octadec-11-enoyl -> H+ + Glycerophosphoglycerol + octadecenoate  (cytosol)

518. murein L,D-carboxypeptidase (murein5px4p) (periplasm) (rxn08926), EC 3.4.17.13
   H2O + two disacharide linked murein units, pentapeptide crosslinked tetrapeptide (A2pm->D-ala) (middle of chain) <-> Ala-Ala + two disacharide linked murein units, tripeptide crosslinked tetrapeptide (A2pm->D-ala) (middle of chain)  (cytosol)

519. murein L,D-carboxypeptidase (murein5p5p) (periplasm) (rxn08928), EC 3.4.17.13
   H2O + two linked disacharide pentapeptide murein units (uncrosslinked, middle of chain) <-> Ala-Ala + two linked disacharide pentapeptide and tripeptide murein units (uncrosslinked, middle of chain)  (cytosol)

520. murein L,D-carboxypeptidase (murein5px3p) (periplasm) (rxn08930), EC 3.4.17.13
   H2O + two disacharide linked murein units, pentapeptide corsslinked tripeptide (A2pm->A2pm) (middle of chain) <-> Ala-Ala + two disacharide linked murein units, tripeptide crosslinked tripeptide (A2pm->A2pm) (middle of chain)  (cytosol)

521. 5'-nucleotidase (dIMP) (rxn09010), EC 3.1.3.5
   H2O + dIMP -> Phosphate + H+ + Deoxyinosine  (cytosol)

522. Nucleoside triphosphate tripolyhydrolase (rxn09016), EC 3.1.5.1
   H2O + GTP -> H+ + Guanosine + Triphosphate  (cytosol)

523. phosphoadenylyl-sulfate reductase (glutaredoxin) (rxn09069), EC 1.8.4.8
   3-phosphoadenylylsulfate + glutaredoxin (reduced) -> Adenosine 3-5-bisphosphate + Sulfite + glutaredoxin (oxidized)  (cytosol)

524. Adenosine 3',5'-bisphosphate 3'(2')-phosphohydrolase (rxn00137), EC 3.1.3.7
   H2O + Adenosine 3-5-bisphosphate -> Phosphate + AMP + H+  (cytosol)

525. Phospholipase A2 (phosphatidylethanolamine, n-C12:0) (periplasm) (rxn09151), EC 3.1.1.4
   H2O + phosphatidylethanolamine didodecanoyl -> H+ + ddca + 1-Acyl-sn-glycero-3-phosphoethanolamine dodecanoyl  (cytosol)

526. Lysophospholipase L1 (2-acylglycerophosphoethanolamine, n-C12:0) (periplasm) (rxn08803), EC 3.1.1.5
   H2O + 1-Acyl-sn-glycero-3-phosphoethanolamine dodecanoyl -> H+ + Glycerophosphoethanolamine + ddca  (cytosol)

527. Phospholipase A2 (phosphatidylethanolamine, n-C14:0) (periplasm) (rxn09152), EC 3.1.1.4
   H2O + phosphatidylethanolamine ditetradecanoyl -> H+ + Myristic acid + 1-Acyl-sn-glycero-3-phosphoethanolamine tetradecanoyl  (cytosol)

528. Lysophospholipase L1 (2-acylglycerophosphoethanolamine, n-C14:0) (periplasm) (rxn08804), EC 3.1.1.5
   H2O + 1-Acyl-sn-glycero-3-phosphoethanolamine tetradecanoyl -> H+ + Glycerophosphoethanolamine + Myristic acid  (cytosol)

529. Phospholipase A2 (phosphatidylethanolamine, n-C14:1) (periplasm) (rxn09153), EC 3.1.1.4
   H2O + phosphatidylethanolamine ditetradec-7-enoyl -> H+ + tetradecenoate + 1-Acyl-sn-glycero-3-phosphoethanolamine tetradec-7-enoyl  (cytosol)

530. Lysophospholipase L1 (2-acylglycerophosphoethanolamine, n-C14:1) (periplasm) (rxn08805), EC 3.1.1.5
   H2O + 1-Acyl-sn-glycero-3-phosphoethanolamine tetradec-7-enoyl -> H+ + Glycerophosphoethanolamine + tetradecenoate  (cytosol)

531. Phospholipase A2 (phosphatidylethanolamine, n-C16:0) (periplasm) (rxn09154), EC 3.1.1.4
   H2O + phosphatidylethanolamine dihexadecanoyl -> H+ + Palmitate + 1-Acyl-sn-glycero-3-phosphoethanolamine hexadecanoyl  (cytosol)

532. Lysophospholipase L1 (2-acylglycerophosphoethanolamine, n-C16:0) (periplasm) (rxn08806), EC 3.1.1.5
   H2O + 1-Acyl-sn-glycero-3-phosphoethanolamine hexadecanoyl -> H+ + Palmitate + Glycerophosphoethanolamine  (cytosol)

533. Phospholipase A2 (phosphatidylethanolamine, n-C16:1) (periplasm) (rxn09155), EC 3.1.1.4
   H2O + phosphatidylethanolamine dihexadec-9enoyl -> H+ + hexadecenoate + 1-Acyl-sn-glycero-3-phosphoethanolamine hexadec-9-enoyl  (cytosol)

534. Lysophospholipase L1 (2-acylglycerophosphoethanolamine, n-C16:1) (periplasm) (rxn08807), EC 3.1.1.5
   H2O + 1-Acyl-sn-glycero-3-phosphoethanolamine hexadec-9-enoyl -> H+ + Glycerophosphoethanolamine + hexadecenoate  (cytosol)

535. Phospholipase A2 (phosphatidylethanolamine, n-C18:1) (periplasm) (rxn09157), EC 3.1.1.4
   H2O + phosphatidylethanolamine dioctadec-11-enoyl -> H+ + L-2-Lysophosphatidylethanolamine + octadecenoate  (cytosol)

536. polyphosphate kinase (rxn09176), EC 2.7.4.1
   ATP + Phosphate + H+ <-> ADP + PPi  (cytosol)

537. UDP-N-acetyl-D-glucosamine pyrophosphohydrolase (periplasm) (rxn09341), EC 3.6.1.45
   H2O + UDP-N-acetylglucosamine -> UMP + N-Acetyl-D-glucosamine1-phosphate  (cytosol)

538. UDPgalactose pyrophosphohydrolase (rxn09348), EC 3.6.1.45
   H2O + UDP-galactose -> UMP + D-Galactose 1-phosphate  (cytosol)

539. UDP-D-glucuronate pyrophosphohydrolase (periplasm) (rxn09355), EC 3.6.1.45
   H2O + UDPglucuronate -> UMP + D-Glucuronate 1-phosphate  (cytosol)

540. L-sorbitol dehydrogenase (L-sorbose-producing) (rxn09395), EC 1.1.1.14
   NADH + H+ + L-Sorbose -> NAD + D-Gulitol  (cytosol)

541. 1,4-alpha-glucan branching enzyme (rxn09399), EC 2.4.1.18
   Amylose <-> Glycogen  (cytosol)

542. cpd00155 phosphorylase (rxn05740), EC 2.4.1.1
   Phosphate + H+ + Glycogen <-> Glucose-1-phosphate + glycogen(n-1)  (cytosol)

543. glycogen phosphorylase (rxn10363), EC 2.4.1.1
   Phosphate + H+ + branching glycogen <-> Glucose-1-phosphate + glycogen(n-1)branch  (cytosol)

544. glycogen synthase (ADPGlc) (rxn08615), EC 2.4.1.21
   ADPglucose + glycogen(n-1) <-> ADP + Glycogen  (cytosol)

545. 1,4-alpha-glucan branching enzyme (glycogen -> bglycogen) (rxn08605), EC 2.4.1.18
   Glycogen <-> branching glycogen  (cytosol)

546. glycogen synthase (UDPGlc) (rxn09398), EC 2.4.1.11
   UDP-glucose + glycogen(n-1) <-> UDP + Glycogen  (cytosol)

547. methyisocitrate lyase, mitochondrial (rxn09402), EC 4.1.3.30
   2-Methylcitrate -> Pyruvate + Succinate  (cytosol)

548. glutamate-5-semialdehyde dehydrogenase (rxn09412), EC 1.2.1.41
   NADH + L-Glutamyl 5-phosphate <-> NAD + Phosphate + L-Glutamate5-semialdehyde  (cytosol)

549. fatty-acid--CoA ligase (n-C26:0), peroxisomal (rxn09445), EC 6.2.1.3
   ATP + CoA + H+ + hexacosanoate -> PPi + AMP + Hexacosanoyl-CoA  (cytosol)

550. fatty-acid--CoA ligase (n-C24:0), peroxisomal (rxn09446), EC 6.2.1.3
   ATP + CoA + H+ + tetracosanoate -> PPi + AMP + Lignoceroyl-CoA  (cytosol)

551. fatty-acyl-ACP hydrolase (rxn09454), EC 3.1.2.14
   H2O + Octadecynoyl-ACP -> H+ + ACP + octadecynoate  (cytosol)

552. fatty-acid--CoA ligase (octadecynoate) (rxn09447), EC 6.2.1.3
   ATP + CoA + H+ + octadecynoate -> PPi + AMP + Octadecynoyl-CoA  (cytosol)

553. 3-hydroxyacyl-CoA dehydratase (3-hydroxyhexacosyl-CoA), peroxisomal (rxn09473), EC 4.2.1.17
   H2O + trans-Hexacos-2-enoyl-CoA <-> (S)-3-Hydroxyhexacosyl-CoA  (cytosol)

554. NADH dehydrogenase, mitochondrial (rxn09523), EC 1.6.99.3
   NADH + H+ + Ubiquinone-6 -> NAD + Ubiquinol-6  (cytosol)

555. biotin synthase (rxn09531), EC 2.8.1.6
   S + Dethiobiotin -> 2 H+ + BIOT  (cytosol)

556. ATP adenylyltransferase (rxn09564), EC 2.7.7.53
   GDP + GTP <-> Phosphate + H+ + GppppG  (cytosol)

557. ATP adenylyltransferase (rxn09565), EC 2.7.7.53
   Phosphate + H+ + P1-(5'-adenosyl),P4-(5'-guanosyl) tetraphosphate -> ADP + GTP  (cytosol)

558. mevalonate kinase (gtp) (rxn09615), EC 2.7.1.36
   GTP + Mevalonic acid -> GDP + 5-phosphomevalonate  (cytosol)

559. C-3 sterol dehydrogenase (zymosterol) (rxn09625), EC 5.3.3.1
   NAD + zymosterol intermediate 1 <-> NADH + CO2 + zymosterol intermediate 2  (cytosol)

560. C-3 sterol dehydrogenase (4-methylzymosterol) (rxn09626), EC 5.3.3.1
   NAD + intermediate-methylzymosterol-I <-> NADH + CO2 + intermediate-methylzymosterol-II  (cytosol)

561. 4-amino-5-hydroxymethyl-2-methylpyrimidine synthetase (rxn09633)
   AIR -> Phosphate + Glycolaldehyde + Toxopyrimidine  (cytosol)

562. cytosine 5-methyltransferase (rxn09888), EC 2.1.1.37
   S-Adenosyl-L-methionine + Cytosine -> S-Adenosyl-homocysteine + H+ + 5-Methylcytosine  (cytosol)

563. dihydroxy-acid dehydratase (2,3-dihydroxy-3-methylpentanoate) (rxn09889), EC 4.2.1.9
   2,3-Dihydroxy-3-methylvalerate -> H2O + (R)-2-Oxo-3-methylpentanoate  (cytosol)

564. alpha-amylase (rxn09952), EC 3.2.1.1
   Starch <-> Dextrin  (cytosol)

565. alpha-N-arabinofuranosidase (rxn09988), EC 3.2.1.55
   2 H2O + Arabinan <-> 3 L-Arabinose  (cytosol)

566. Salicin 6-phosphate glucohydrolase (rxn09992), EC 3.2.1.86
   H2O + Salicin-6P -> D-glucose-6-phosphate + Saligenin  (cytosol)

567. xylan 1,4-beta-xylosidase (rxn09995), EC 3.2.1.37
   H2O + 1,4-beta-D-Xylan <-> Xylose  (cytosol)

568. fatty-acid--CoA ligase (Iso-C16:1) (rxn10019), EC 6.2.1.3
   ATP + CoA + Fatty acid (Iso-C16:1) -> PPi + AMP + Iso-C16:1 CoA  (cytosol)

569. fatty-acid--CoA ligase (anteiso-C17:1) (rxn10020), EC 6.2.1.3
   ATP + CoA + Fatty acid (Anteiso-C17:1) -> PPi + AMP + Anteiso-C17:1 CoA  (cytosol)

570. fatty-acid--CoA ligase (Iso-C17:1) (rxn10021), EC 6.2.1.3
   ATP + CoA + Fatty acid (Iso-C17:1) -> PPi + AMP + Iso-C17:1 CoA  (cytosol)

571. dCMP deaminase (CMP) (rxn10054), EC 3.5.4.12
   H2O + CMP + H+ -> NH3 + UMP  (cytosol)

572. NAD kinase (GTP) (rxn10056), EC 2.7.1.23
   NAD + GTP -> NADP + GDP  (cytosol)

573. NAD kinase (dGTP) (rxn10058), EC 2.7.1.23
   NAD + dGTP -> NADP + dGDP  (cytosol)

574. NAD kinase (dTTP) (rxn10060), EC 2.7.1.23
   NAD + TTP -> NADP + dTDP  (cytosol)

575. cob(I)alamin adenosyltransferase (rxn10091), EC 2.5.1.17
   H2O + ATP + Cbl <-> Phosphate + PPi + Calomide  (cytosol)

576. Phosphatidylglycerol phosphate phosphatase (Ecoli) (rxn10107), EC 3.1.3.27
   H2O + Phosphatidylglycerophosphate -> Phosphate + H+ + Phospatidylglycerol (Ecoli)  (cytosol)

577. CDP-glycerol:poly(glycerophosphate) glycerophosphotransferase (rxn10192), EC 2.7.8.12
   45 CDPglycerol + N-Acetyl-beta-D-mannosaminyl-1,4-N-acetyl-D- glucosaminyldiphosphoundecaprenol -> 45 CMP + Prenol-45n teichoic acid  (cytosol)

578. Poly(glycerol-phosphate) alpha-glucosyltransferase (rxn10193), EC 2.4.1.52
   45 UDP-glucose + Prenol-45n teichoic acid -> 45 UDP + Prenol-45n teichoic acid-glucose substituted  (cytosol)

579. Teichoic acid (unsubstituted) export (rxn10194), EC 3.6.3.40
   Prenol-45n teichoic acid + Peptidoglycan polymer (n-1 subunits) -> Undecaprenylphosphate + glycerol teichoic acid (n=45), linked, unsubstituted  (cytosol)

580. Teichoic acid (D-alanine substituted) export (rxn10196), EC 3.6.3.40
   Prenol-45n teichoic acid-alanine substituted + Peptidoglycan polymer (n-1 subunits) -> Undecaprenylphosphate + glycerol teichoic acid (n=45), linked, D-ala substituted  (cytosol)

581. palmitoyl-lipoteichoic acid synthesis (n=24), linked, unsubstituted (rxn10289), EC 2.7.8.12
   24 CDPglycerol + Diglucosyl-1,2 dipalmitoylglycerol -> 24 CMP + Palmitoyllipoteichoic acid (n=24), linked, unsubstituted  (cytosol)

582. palmitoyl-lipoteichoic acid synthesis (n=24), linked, glucose substituted (rxn10298), EC 2.4.1.52
   24 UDP-glucose + Palmitoyllipoteichoic acid (n=24), linked, unsubstituted -> 24 UDP + Palmitoyllipoteichoic acid (n=24), linked, glucose substituted  (cytosol)

583. myristoyl-lipoteichoic acid synthesis (n=24), linked, unsubstituted (rxn10290), EC 2.7.8.12
   24 CDPglycerol + Diglucosyl-1,2 dimyristoylglycerol -> 24 CMP + Myristoyllipoteichoic acid (n=24), linked, unsubstituted  (cytosol)

584. myristoyl-lipoteichoic acid synthesis (n=24), linked, glucose substituted (rxn10299), EC 2.4.1.52
   24 UDP-glucose + Myristoyllipoteichoic acid (n=24), linked, unsubstituted -> 24 UDP + Myristoyllipoteichoic acid (n=24), linked, glucose substituted  (cytosol)

585. stearoyl-lipoteichoic acid synthesis (n=24), linked, unsubstituted (rxn10291), EC 2.7.8.12
   24 CDPglycerol + Diglucosyl-1,2 distearoylglycerol -> 24 CMP + Stearoyllipoteichoic acid (n=24), linked, unsubstituted  (cytosol)

586. stearoyl-lipoteichoic acid synthesis (n=24), linked, glucose substituted (rxn10300), EC 2.4.1.52
   24 UDP-glucose + Stearoyllipoteichoic acid (n=24), linked, unsubstituted -> 24 UDP + Stearoyllipoteichoic acid (n=24), linked, glucose substituted  (cytosol)

587. isoheptadecanoyl-lipoteichoic acid synthesis (n=24), linked, unsubstituted (rxn10292), EC 2.7.8.12
   24 CDPglycerol + Diglucosyl-1,2 diisoheptadecanoylglycerol -> 24 CMP + Isoheptadecanoyllipoteichoic acid (n=24), linked, unsubstituted  (cytosol)

588. isoheptadecanoyl-lipoteichoic acid synthesis (n=24), linked, glucose substituted (rxn10301), EC 2.4.1.52
   24 UDP-glucose + Isoheptadecanoyllipoteichoic acid (n=24), linked, unsubstituted -> 24 UDP + Isoheptadecanoyllipoteichoic acid (n=24), linked, glucose substituted  (cytosol)

589. anteisoheptadecanoyl-lipoteichoic acid synthesis (n=24), linked, unsubstituted (rxn10293), EC 2.7.8.12
   24 CDPglycerol + Diglucosyl-1,2 dianteisoheptadecanoylglycerol -> 24 CMP + Anteisoheptadecanoyllipoteichoic acid (n=24), linked, unsubstituted  (cytosol)

590. anteisoheptadecanoyl-lipoteichoic acid synthesis (n=24), linked, glucose substituted (rxn10302), EC 2.4.1.52
   24 UDP-glucose + Anteisoheptadecanoyllipoteichoic acid (n=24), linked, unsubstituted -> 24 UDP + Anteisoheptadecanoyllipoteichoic acid (n=24), linked, glucose substituted  (cytosol)

591. isotetradecanoyl-lipoteichoic acid synthesis (n=24), linked, unsubstituted (rxn10294), EC 2.7.8.12
   24 CDPglycerol + Diglucosyl-1,2 diisotetradecanoylglycerol -> 24 CMP + Isotetradecanoyllipoteichoic acid (n=24), linked, unsubstituted  (cytosol)

592. isotetradecanoyl-lipoteichoic acid synthesis (n=24), linked, glucose substituted (rxn10303), EC 2.4.1.52
   24 UDP-glucose + Isotetradecanoyllipoteichoic acid (n=24), linked, unsubstituted -> 24 UDP + Isotetradecanoyllipoteichoic acid (n=24), linked, glucose substituted  (cytosol)

593. isopentadecanoyl-lipoteichoic acid synthesis (n=24), linked, unsubstituted (rxn10295), EC 2.7.8.12
   24 CDPglycerol + Diglucosyl-1,2 diisopentadecanoylglycerol -> 24 CMP + Isopentadecanoyllipoteichoic acid (n=24), linked, unsubstituted  (cytosol)

594. isopentadecanoyl-lipoteichoic acid synthesis (n=24), linked, glucose substituted (rxn10304), EC 2.4.1.52
   24 UDP-glucose + Isopentadecanoyllipoteichoic acid (n=24), linked, unsubstituted -> 24 UDP + Isopentadecanoyllipoteichoic acid (n=24), linked, glucose substituted  (cytosol)

595. anteisopentadecanoyl-lipoteichoic acid synthesis (n=24), linked, unsubstituted (rxn10296), EC 2.7.8.12
   24 CDPglycerol + Diglucosyl-1,2 dianteisopentadecanoylglycerol -> 24 CMP + Anteisopentadecanoyllipoteichoic acid (n=24), linked, unsubstituted  (cytosol)

596. anteisopentadecanoyl-lipoteichoic acid synthesis (n=24), linked, glucose substituted (rxn10305), EC 2.4.1.52
   24 UDP-glucose + Anteisopentadecanoyllipoteichoic acid (n=24), linked, unsubstituted -> 24 UDP + Anteisopentadecanoyllipoteichoic acid (n=24), linked, glucose substituted  (cytosol)

597. isohexadecanoyl-lipoteichoic acid synthesis (n=24), linked, unsubstituted (rxn10297), EC 2.7.8.12
   24 CDPglycerol + Diglucosyl-1,2 diisohexadecanoylglycerol -> 24 CMP + Isohexadecanoyllipoteichoic acid (n=24), linked, unsubstituted  (cytosol)

598. isohexadecanoyl-lipoteichoic acid synthesis (n=24), linked, glucose substituted (rxn10306), EC 2.4.1.52
   24 UDP-glucose + Isohexadecanoyllipoteichoic acid (n=24), linked, unsubstituted -> 24 UDP + Isohexadecanoyllipoteichoic acid (n=24), linked, glucose substituted  (cytosol)

599. fatty-acid--CoA ligase (Iso-C14:0) (rxn10404), EC 6.2.1.3
   ATP + CoA + H+ + fa1 -> PPi + AMP + Iso-C14:0 CoA  (cytosol)

600. fatty-acid--CoA ligase (anteiso-C15:0) (rxn10405), EC 6.2.1.3
   ATP + CoA + H+ + fa4 -> PPi + AMP + Anteiso-C15:0 CoA  (cytosol)

601. fatty-acid--CoA ligase (Iso-C15:0) (rxn10406), EC 6.2.1.3
   ATP + CoA + H+ + fa3 -> PPi + AMP + Iso-C15:0 CoA  (cytosol)

602. fatty-acid--CoA ligase (Iso-C16:0) (rxn10407), EC 6.2.1.3
   ATP + CoA + H+ + fa6 -> PPi + AMP + Iso-C16:0 CoA  (cytosol)

603. fatty-acid--CoA ligase (anteiso-C17:0) (rxn10408), EC 6.2.1.3
   ATP + CoA + H+ + fa12 -> PPi + AMP + Anteiso-C17:0 CoA  (cytosol)

604. fatty-acid--CoA ligase (Iso-C17:0) (rxn10409), EC 6.2.1.3
   ATP + CoA + H+ + fa11 -> PPi + AMP + Iso-C17:0 CoA  (cytosol)

605. S-Adenosyl-L-methionine:tRNA (uracil-5-)-methyltransferase (rxn11547), EC 2.1.1.35
   S-Adenosyl-L-methionine + tRNA uridine -> S-Adenosyl-homocysteine + H+ + tRNA containing thymine  (cytosol)

606. S-Adenosyl-L-methionine:tRNA (guanine-N1-)-methyltransferase (rxn11548), EC 2.1.1.31
   S-Adenosyl-L-methionine + tRNA guanine -> S-Adenosyl-homocysteine + H+ + tRNA containing N1-methylguanine  (cytosol)

607. S-Adenosyl-L-methionine:tRNA (guanine-N7-)-methyltransferase (rxn11550), EC 2.1.1.33
   S-Adenosyl-L-methionine + tRNA guanine -> S-Adenosyl-homocysteine + tRNA containing N7-methylguanine  (cytosol)

608. S-Adenosyl-L-methionine:tRNA (guanosine-2'-O-)-methyltransferase (rxn11564), EC 2.1.1.34
   S-Adenosyl-L-methionine + tRNA guanine -> S-Adenosyl-homocysteine + H+ + tRNA containing 2'-O-methylguanosine  (cytosol)

609. rxn11599, EC 3.5.2.6
   H2O + Penicillin G -> H+ + Benzylpenicilloic acid  (cytosol)

610. 4-(phosphonooxy)threonine:NAD oxidoreductase (rxn11663), EC 1.1.1.262
   NAD + 4-(Phosphonooxy)-threonine <-> NADH + CO2 + 3-Amino-2-oxopropyl phosphate  (cytosol)

611. S-Adenosyl-L-methionine:tRNA (uracil-5-)-methyltransferase (rxn11951), EC 2.1.1.35
   S-Adenosyl-L-methionine + tRNA UpsiC -> S-Adenosyl-homocysteine + H+ + tRNA TpsiC  (cytosol)

612. Plasmenylcholine 2-acylhydrolase (rxn11977), EC 3.1.1.4
   H2O + Plasmenylcholine -> Carboxylic acid + H+ + 1-Alkenylglycerophosphocholine  (cytosol)

613. ferrochelatase (rxn12218)
   Fe2+ + Protoporphyrin <-> Heme + 2 H+  (cytosol)

614. (3R)-3-Hydroxyacyl-CoA:NADP+ oxidoreductase (rxn12767), EC 1.1.1.36
   NADPH + H+ + 3-Oxodecanoyl-CoA <-> NADP + (R)-Hydroxydecanoyl-CoA  (cytosol)

615. (R)-Hydroxyacyl-CoA:NADP oxidoreductase (rxn12768), EC 1.1.1.36
   NADPH + H+ + 3-Oxododecanoyl-CoA <-> NADP + (R)-3-Hydroxydodecanoyl-CoA  (cytosol)

616. (3R)-3-Hydroxyacyl-CoA:NADP+ oxidoreductase (rxn12769), EC 1.1.1.36
   NADPH + H+ + 3-Oxotetradecanoyl-CoA <-> NADP + (R)-3-hydroxytetradecanoyl-coa  (cytosol)

617. (3R)-3-Hydroxyacyl-CoA:NADP+ oxidoreductase (rxn12770), EC 1.1.1.36
   NADPH + H+ + 3-Oxohexanoyl-CoA <-> NADP + (R)-Hydroxyhexanoyl-CoA  (cytosol)

618. (3R)-3-Hydroxyacyl-CoA:NADP+ oxidoreductase (rxn12771), EC 1.1.1.36
   NADPH + H+ + 3-Oxooctanoyl-CoA <-> NADP + (R)-Hydroxyoctanoyl-CoA  (cytosol)

619. adenine phosphoribosyltransferase (rxn12778), EC 2.4.2.7
   PPi + AICAR <-> PRPP + C04051  (cytosol)

620. Gly-Cys aminopeptidase (rxn12844), EC 3.4.11.2
   H2O + Gly-Cys -> Glycine + L-Cysteine  (cytosol)

621. Gly-Leu aminopeptidase (rxn12845), EC 3.4.11.2
   H2O + Gly-Leu -> Glycine + L-Leucine  (cytosol)

622. Gly-Phe aminopeptidase (rxn12846), EC 3.4.11.2
   H2O + Gly-Phe -> Glycine + L-Phenylalanine  (cytosol)

623. Gly-Try aminopeptidase (rxn12847), EC 3.4.11.2
   H2O + Gly-Tyr -> Glycine + L-Tyrosine  (cytosol)

624. 3-Hydroxybutyryl-CoA-hydratase (rxn13420)
   H2O + Crotonyl-CoA <-> 3-Hydroxybutyryl-CoA  (cytosol)

625. 3-Hydroxybutyryl-CoA-reductase (rxn13421)
   NAD + 3-Hydroxybutyryl-CoA <-> NADH + H+ + Acetoacetyl-CoA  (cytosol)

626. ferredoxin-NADP reductase (rxn13705), EC 1.18.1.2
   NADP + H+ + ferrodoxin (reduced form 4:2) <-> NADPH + ferrodoxin (oxidized form 4:2)  (cytosol)

627. NADH dehydrogenase (methylmenaquinone7 & no proton) (rxn13728), EC 1.6.99.3
   NADH + H+ + methylmenaquinone 7 -> NAD + methymenaquinol 7  (cytosol)

628. Peptidoglycan subunit synthesis (rxn13936)
   2 Undecaprenyl-diphospho-N-acetylmuramoyl--N-acetylglucosamine-L-ala-D-glu-meso-2-6-diaminopimeloyl-D-ala-D-ala -> 2 H+ + 2 Bactoprenyl diphosphate + two linked disacharide pentapeptide murein units (uncrosslinked, middle of chain)  (cytosol)

629. ATP:N-acetyl-D-hexosamine 1-phosphotransferase (rxn14093), EC 2.7.1.162
   ATP + N-Acetyl-D-hexosamine <-> ADP + N-Acetyl-alpha-D-hexosamine 1-phosphate  (cytosol)

630. [enzyme]-S-sulfanylcysteine:tRNA-uridine sulfurtransferase(ATP-hydrolysing) (rxn14132), EC 2.8.1.4
   ATP + tRNA uridine + C15812 <-> PPi + AMP + C15811 + tRNA containing s2U  (cytosol)

631. D-gluconate:NADP+ 2-oxidoreductase (rxn14160), EC 1.1.1.215
   NADPH + H+ + 2-Keto-D-gluconic acid -> NADP + GLCN  (cytosol)

632. Nitrite:(acceptor) oxidoreductase (rxn14173), EC 1.7.99.4
   2 H+ + 2 Cytochrome c2+ + Nitrate -> H2O + Nitrite + 2 Cytochrome c3+  (cytosol)

633. GDP-mannose: D-fructose-6-phosphate 2-alpha-D-mannosyltransferase (rxn14357), EC 2.4.1.246
   GDP + Mannosylfructose 6-phosphate -> D-fructose-6-phosphate + GDP-mannose  (cytosol)

634. Glycolipid 1,3-alpha-D-mannosyltransferase, Golgi apparatus (rxn09507), EC 2.4.1.132
   GDP-mannose + Man-beta1->4GlcNAc-beta1->4GlcNAc-PP-Dol <-> GDP + alpha-D-mannosyl-beta-D-mannosyl-diacylchitobiosyldiphosphodolichol  (cytosol)

635. ATP:[protein]-L-tyrosine O-phosphotransferase (receptor-type) (rxn06181), EC 2.7.10.1, 2.7.10.2, 2.7.12.1, 2.7.12.2
   ATP + Protein tyrosine -> ADP + Protein tyrosine phosphate  (cytosol)

636. Protein-tyrosine-phosphate phosphohydrolase (rxn06182), EC 3.1.3.48
   H2O + Protein tyrosine phosphate -> Phosphate + H+ + Protein tyrosine  (cytosol)

637. Alditol:NAD+ 1-oxidoreductase (rxn06252), EC 1.1.1.21
   NADH + H+ + Aldose -> NAD + Alditol  (cytosol)

638. Alditol:NADP+ 1-oxidoreductase (rxn06253), EC 1.1.1.21
   NADP + Alditol <-> NADPH + H+ + Aldose  (cytosol)